AGORA2 Granulicatella adiacens ATCC 49175: Cholesterol metabolism
Organism: Granulicatella adiacens ATCC 49175
4 reactions and 4 genes.
Reactions are grouped by the subsystem they have in other AGORA2 strains.

reaction | equation | compartment | EC | gene rule | PMID
DMATT: Dimethylallyltranstransferase | Dimethylallyl diphosphate + Isopentenyl diphosphate → Geranyl diphosphate + Diphosphate | cytoplasm | 2.5.1.1 | unknown genes and g.2710.peg.1025 and unknown gene | -
GRTT: Geranyltranstransferase | Geranyl diphosphate + Isopentenyl diphosphate → Farnesyl diphosphate + Diphosphate | cytoplasm | 2.5.1.10 | unknown genes and g.2710.peg.1025 and unknown gene) or g.2710.peg.1025 | -
FRTT: Farnesyltranstransferase | Farnesyl diphosphate + Isopentenyl diphosphate → 2-trans,6-trans,10-trans-geranylgeranyl diphosphate(3-) + Diphosphate | cytoplasm | 2.5.1.29 | g.2710.peg.1071 or g.2710.peg.1782 | -
FT: Farnesyltranstransferase (Trans, Trans, Cis-Geranylgeranyl Diphosphate-Generating) | Farnesyl diphosphate + Isopentenyl diphosphate → Diphosphate + trans,trans,cis-Geranylgeranyl diphosphate | cytoplasm | 2.5.1.- | g.2710.peg.1203 | -